Protein homeostasis > ubiquitin-proteasome system > membrane-associated protein degradation > ER-associated protein degradation (ERAD) > HRD1 E3 ubiquitin ligase complex > substrate recruitment component OS9
Amborella trichopoda, MapMan bin assignment (PLAZA 5.0)

Identifier: 19.2.4.2.1.4
Parent bin: Protein homeostasis > ubiquitin-proteasome system > membrane-associated protein degradation > ER-associated protein degradation (ERAD) > HRD1 E3 ubiquitin ligase complex

Genes assigned to this bin (1):
- ATR0767G116
